EMBL GEMs Salibacterium halotolerans S7: Galactose metabolism
Organism: Salibacterium halotolerans S7
3 reactions and 1 gene.
The model file names no subsystems; reactions are grouped by the subsystem or pathway that their identifiers have in BiGG, VMH, KEGG or MetaCyc, so a group may be only a fragment of its pathway.

- Alpha-D-Galactose 1-phosphate + H+ + UTP <=> Diphosphate + UDPgalactose in the cytosol. Galactose 1 phosphate uridylyltransferase (EC 2.7.7.64), encoded by WP_093334827.1.
- H2O + Tryptophanyl-beta-D-glucuronide => D-Glucuronate + H+ + L-Tryptophan in the cytosol. Beta-glucuronidase (tryptophanyl), no gene assigned.
- L-Tryptophan + UDP-D-glucuronate <=> UDP + Tryptophanyl-beta-D-glucuronide in the cytosol. Glucuronosyltransferase (tryptophanyl), no gene assigned.